Vitamin B6 Metabolism (PW535925)

Organism: Campylobacter hyointestinalis subsp. hyointestinalis LMG 9260
Category: Metabolic
Propagated by homology from PW000891

Summary:
Vitamin B6 metabolism in bacteria involves the biosynthesis and utilization of various forms of Vitamin B6, primarily pyridoxal 5'-phosphate (PLP), the active form of the vitamin. Bacteria can synthesize Vitamin B6 through two main pathways: the de novo DXP-independent pathway (pyridoxal phosphate biosynthesis I) and the DXP-dependent pathway. In the de novo pathway, key enzymes like Pdx1 and Pdx2 convert intermediates into pyridoxine 5'-phosphate (PNP), which is then oxidized to PLP by the enzyme pyridoxine phosphate oxidase (PdxH). PLP acts as a cofactor for various enzymes involved in amino acid metabolism, including transaminases, decarboxylases, and racemases.Bacteria rely on PLP for critical cellular processes, including amino acid metabolism, stress response, and protection against oxidative damage.

Reactions among these elements:
1. 2-Amino-3-oxo-4-phosphonooxybutyrate + Hydrogen Ion => 2-Amino-3-phosphonopropionic acid + Carbon dioxide

Genes in the diagram:
atpA

Compounds and other labels in the diagram:
1-Deoxy-D-xylulose 5-phosphate; 2-Amino-3-oxo-4-phosphonooxybutyrate; 2-Amino-3-phosphonopropionic acid; 2-Oxo-3-hydroxy-4-phosphobutanoic acid; 4-Phospho-D-erythronate; [PTS enzyme I]-L-histidine;  [PTS enzyme I]-Nπ-phospho-L-histidine; Adenosine diphosphate; Adenosine triphosphate; Ammonium; Carbon dioxide; D-Erythrose 4-phosphate; D-Glyceraldehyde 3-phosphate; Erythrose; Hydrogen Ion; Hydrogen peroxide; L-Glutamic acid; NAD; NADH; O-Phospho-4-hydroxy-L-threonine; Oxoglutaric acid; Oxygen; Phosphate; Pyridoxal; Pyridoxal 5'-phosphate; Pyridoxamine; Pyridoxamine 5'-phosphate; Pyridoxine; Pyridoxine 5'-phosphate; Pyruvic acid; Water